23S rRNA modification in Victivallales bacterium CCUG 44730

Genome GCA_002998355.1 (Other_Bacteria); 5 of 12 orthologous groups present.

- RlmH, 23S rRNA pseudoU1915 N3-methylase RlmH (COG1576; EC 2.1.1.177): C5Q97_19375 (AVM47310.1, 145 aa)
  pseudouridine(1915) in 23S rRNA + S-adenosyl-L-methionine = N(3)-methylpseudouridine(1915) in 23S rRNA + S-adenosyl-L-homocysteine + H(+)
- RlmK, 23S rRNA G2069 N7-methylase RlmK or C1962 C5-methylase RlmI (COG1092; EC 2.1.1.264): C5Q97_07330 (AVM47198.1, 392 aa), C5Q97_20795 (AVM47026.1, 278 aa)
  guanosine(2069) in 23S rRNA + S-adenosyl-L-methionine = N(2)-methylguanosine(2069) in 23S rRNA + S-adenosyl-L-homocysteine + H(+)
- RlmN, 23S rRNA A2503 and tRNA A37 adenine C2-methylase RlmN (COG0820; EC 2.1.1.192): C5Q97_11380 (AVM45268.1, 375 aa)
  (1) adenosine(2503) in 23S rRNA + 2 reduced [2Fe-2S]-[ferredoxin] + 2 S-adenosyl-L-methionine = 2-methyladenosine(2503) in 23S rRNA + 5'-deoxyadenosine + L-methionine + 2 oxidized [2Fe-2S]-[ferredoxin] + S-adenosyl-L-homocysteine. (2) adenosine(37) in tRNA + 2 reduced [2Fe-2S]-[ferredoxin] + 2 S-adenosyl-L-methionine = 2-methyladenosine(37) in tRNA + 5'-deoxyadenosine + L-methionine + 2 oxidized [2Fe-2S]-[ferredoxin] + S-adenosyl-L-homocysteine
- RlhA, 23S rRNA C2501 and tRNA U34 5'-hydroxylation protein RlhA/YrrN/YrrO (COG0826): C5Q97_07990 (AVM44661.1, 748 aa), C5Q97_18265 (AVM46549.1, 682 aa)
- RluA, 23S rRNA- or tRNA-specific pseudouridine synthase RluA (COG0564; EC 5.4.99.28;EC 5.4.99.29): C5Q97_02910 (AVM43704.1, 311 aa), C5Q97_18240 (AVM46544.1, 431 aa)
  uridine(32) in tRNA = pseudouridine(32) in tRNA; uridine(746) in 23S rRNA = pseudouridine(746) in 23S rRNA
Not found in this genome: RlmE (COG0293), RlmF (COG3129), RlmJ (COG2961), RlmL (COG0116), RlmM (COG2933), MrnC (COG1939), YhaM (COG3481)
